Organism: Pseudoduganella rivuli. Proteins placed by automatic annotation (unreviewed entries).

Sub-pathway: S-adenosyl-L-methionine from L-methionine
Step 1 of 1: methionine adenosyltransferase (EC 2.5.1.6). Genes: metK (GJ700_06715, A0A7X2IKA6), metK (GJ700_28995, A0A7X2ITD9)
  L-methionine + ATP + H2O = S-adenosyl-L-methionine + phosphate + diphosphate [RHEA:21080]

Pathway: S-adenosyl-L-methionine biosynthesis (amino-acid biosynthesis) in Pseudoduganella rivuli.
